# Arginine biosynthesis - Citromicrobium sp. JL477
KEGG pathway cij00220
Organism: Citromicrobium sp. JL477 (Prokaryotes > Bacteria > Alphaproteobacteria > Citromicrobium)
Projected from a reference pathway through KEGG orthologs, so not all of it need apply to this organism.
Only part of this genome's gene assignments is listed here.
Class: Metabolism > Amino acid metabolism

[Reactions]
Ammonia => L-Glutamine. ATP + L-Glutamate + Ammonia <=> ADP + Orthophosphate + L-Glutamine (R00253, EC 6.3.1.2). Catalysed by glutamine synthetase: glnA (WG74_07490).
L-Glutamine => Carbamoyl phosphate. 2 ATP + L-Glutamine + HCO3- + H2O <=> 2 ADP + Orthophosphate + L-Glutamate + Carbamoyl phosphate (R00575, EC 6.3.5.5). Catalysed by carbamoyl-phosphate synthase large subunit: WG74_10005; carbamoyl-phosphate synthase small subunit: WG74_10020.
L-Glutamine => Ammonia. L-Glutamine + H2O <=> L-Glutamate + Ammonia (R00256, EC 6.3.5.5). Catalysed by carbamoyl-phosphate synthase large subunit: WG74_10005; carbamoyl-phosphate synthase small subunit: WG74_10020.
